Organism: Eragrostis curvula
Source: MapMan bin assignment (PLAZA 5.0)

Photoreceptor (1):
EJB05_37911

Transcriptional regulator (3):
EJB05_24752, EJB05_31238, EJB05_41451

MapMan bin: External stimuli response > light > UV-B light
Identifier: 26.1.3
Parent bin: External stimuli response > light
Child terms with annotated genes: External stimuli response > light > UV-B light > photoreceptor (UVR8) (1); External stimuli response > light > UV-B light > transcriptional regulator (HY5) (3)
